Pathway: Glycosaminoglycan biosynthesis - keratan sulfate - Styela clava (leathery sea squirt)
KEGG pathway sclv00533
Organism: Styela clava (leathery sea squirt) (Eukaryotes > Animals > other Chordates > Tunicates)
Genes are placed on KEGG's reference pathway by orthology. The organism may not use every step.
Class: Metabolism > Glycan biosynthesis and metabolism

[Genes]
120325646: alpha-(1,6)-fucosyltransferase-like [K00717; EC 2.4.1.68]
120326266: alpha-(1,6)-fucosyltransferase-like [K00717; EC 2.4.1.68]
120328219: alpha-(1,6)-fucosyltransferase-like [K00717; EC 2.4.1.68]
120328562: alpha-(1,6)-fucosyltransferase-like [K00717; EC 2.4.1.68]
120336781: alpha-(1,6)-fucosyltransferase-like [K00717; EC 2.4.1.68]
120338266: alpha-(1,6)-fucosyltransferase-like isoform X1 [K00717; EC 2.4.1.68]
120346087: alpha-(1,6)-fucosyltransferase-like isoform X1 [K00717; EC 2.4.1.68]
120346306: alpha-(1,6)-fucosyltransferase-like isoform X1 [K00717; EC 2.4.1.68]
120347451: alpha-(1,6)-fucosyltransferase-like [K00717; EC 2.4.1.68]
120347652: alpha-(1,6)-fucosyltransferase-like [K00717; EC 2.4.1.68]
120330046: beta-1,4-galactosyltransferase 4-like isoform X1 [K07966; EC 2.4.1.22, 2.4.1.90, 2.4.1.38, 2.4.1.-]
120330214: beta-1,4-galactosyltransferase 4-like [K07966; EC 2.4.1.22, 2.4.1.90, 2.4.1.38, 2.4.1.-]
120340941: beta-1,4-galactosyltransferase 4-like [K07966; EC 2.4.1.22, 2.4.1.90, 2.4.1.38, 2.4.1.-]
120341050: beta-1,4-galactosyltransferase 1-like [K07966; EC 2.4.1.22, 2.4.1.90, 2.4.1.38, 2.4.1.-]
120343172: beta-1,4-galactosyltransferase 1-like [K07966; EC 2.4.1.22, 2.4.1.90, 2.4.1.38, 2.4.1.-]
120329201: beta-1,4-galactosyltransferase 2-like [K07967; EC 2.4.1.22, 2.4.1.90, 2.4.1.38, 2.4.1.-]
120329647: beta-1,4-galactosyltransferase 4-like isoform X1 [K07967; EC 2.4.1.22, 2.4.1.90, 2.4.1.38, 2.4.1.-]
120330942: beta-1,4-galactosyltransferase 2-like [K07967; EC 2.4.1.22, 2.4.1.90, 2.4.1.38, 2.4.1.-]
120330957: beta-1,4-galactosyltransferase 2-like [K07967; EC 2.4.1.22, 2.4.1.90, 2.4.1.38, 2.4.1.-]
120331029: beta-1,4-galactosyltransferase 4-like [K07967; EC 2.4.1.22, 2.4.1.90, 2.4.1.38, 2.4.1.-]
120331072: beta-1,4-galactosyltransferase 2-like isoform X1 [K07967; EC 2.4.1.22, 2.4.1.90, 2.4.1.38, 2.4.1.-]
120331073: beta-1,4-galactosyltransferase 2-like [K07967; EC 2.4.1.22, 2.4.1.90, 2.4.1.38, 2.4.1.-]
120333694: beta-1,4-galactosyltransferase 2-like isoform X1 [K07967; EC 2.4.1.22, 2.4.1.90, 2.4.1.38, 2.4.1.-]
120341047: beta-1,4-galactosyltransferase 2-like [K07967; EC 2.4.1.22, 2.4.1.90, 2.4.1.38, 2.4.1.-]
120342054: beta-1,4-galactosyltransferase 2-like [K07967; EC 2.4.1.22, 2.4.1.90, 2.4.1.38, 2.4.1.-]
120342359: beta-1,4-galactosyltransferase 4-like isoform X1 [K07967; EC 2.4.1.22, 2.4.1.90, 2.4.1.38, 2.4.1.-]
120342426: beta-1,4-galactosyltransferase 4-like [K07967; EC 2.4.1.22, 2.4.1.90, 2.4.1.38, 2.4.1.-]
120343041: beta-1,4-galactosyltransferase 4-like [K07967; EC 2.4.1.22, 2.4.1.90, 2.4.1.38, 2.4.1.-]
120343171: beta-1,4-galactosyltransferase 2-like [K07967; EC 2.4.1.22, 2.4.1.90, 2.4.1.38, 2.4.1.-]
120343369: beta-1,4-galactosyltransferase 1-like [K07967; EC 2.4.1.22, 2.4.1.90, 2.4.1.38, 2.4.1.-]
120337562: UDP-GlcNAc:betaGal beta-1,3-N-acetylglucosaminyltransferase 7-like isoform X1 [K09664; EC 2.4.1.-]
120338182: UDP-GlcNAc:betaGal beta-1,3-N-acetylglucosaminyltransferase 7-like [K09664; EC 2.4.1.-]
120336142: carbohydrate sulfotransferase 1-like [K01022; EC 2.8.2.21]
120336596: carbohydrate sulfotransferase 1-like [K01022; EC 2.8.2.21]
120338205: carbohydrate sulfotransferase 1-like [K01022; EC 2.8.2.21]
120342796: carbohydrate sulfotransferase 1-like [K01022; EC 2.8.2.21]
120342834: carbohydrate sulfotransferase 1-like [K01022; EC 2.8.2.21]
120343329: carbohydrate sulfotransferase 1-like [K01022; EC 2.8.2.21]
120346943: carbohydrate sulfotransferase 1-like isoform X1 [K01022; EC 2.8.2.21]
120347902: carbohydrate sulfotransferase 1-like [K01022; EC 2.8.2.21]
120346716: carbohydrate sulfotransferase 1-like [K04745; EC 2.8.2.-]
120348028: carbohydrate sulfotransferase 5-like [K04746; EC 2.8.2.-]
